Molybdopterin biosynthesis in Thalassotalea mangrovi

Class: Cofactor biosynthesis. Proteins placed by automatic annotation (unreviewed entries).

Member: molybdopterin synthase (EC 2.8.1.12). Genes: moaE (E8M12_00965, A0A4U1B9K7)
  2 [molybdopterin-synthase sulfur-carrier protein]-C-terminal-Gly-aminoethanethioate + cyclic pyranopterin phosphate + H2O = molybdopterin + 2 [molybdopterin-synthase sulfur-carrier protein]-C-terminal Gly-Gly + 2 H(+) [RHEA:26333]
Member: molybdopterin molybdotransferase (EC 2.10.1.1). Genes: E8M12_00995 (A0A4U1B9G3)
  adenylyl-molybdopterin + molybdate = Mo-molybdopterin + AMP + H(+) [RHEA:35047]
Member: GTP 3',8-cyclase (EC 4.1.99.22). Genes: moaA (E8M12_00990, A0A4U1BA50)
  GTP + AH2 + S-adenosyl-L-methionine = (8S)-3',8-cyclo-7,8-dihydroguanosine 5'-triphosphate + 5'-deoxyadenosine + L-methionine + A + H(+) [RHEA:49576]
Member: cyclic pyranopterin monophosphate synthase (EC 4.6.1.17). Genes: moaC (E8M12_00975, A0A4U1BA51)
  (8S)-3',8-cyclo-7,8-dihydroguanosine 5'-triphosphate = cyclic pyranopterin phosphate + diphosphate [RHEA:49580]
Other members. Genes: moaB (E8M12_00980, A0A4U1B9S0), moaD (E8M12_00970, A0A4V5NWM3)
